Histidine metabolism in Enterovibrio calviensis DSM 14347
Subsystem of EMBL GEMs Enterovibrio calviensis DSM 14347, a genome-scale metabolic model of Enterovibrio calviensis DSM 14347. It holds 16 reactions and 19 genes.
The model file names no subsystems; reactions are grouped by the subsystem or pathway that their identifiers have in BiGG, VMH, KEGG or MetaCyc, so a group may be only a fragment of its pathway.

- Allantoate + H2O <-> (-)-Ureidoglycolate + Urea in the cytosol. Allantoate amidinohydrolase  reversible (EC 3.5.3.4), encoded by WP_028022647.1.
- H2O + N-Formyl-L-glutamate -> Formate + L-Glutamate + 2 H+ in the cytosol. N-Formyl-L-glutamate amidohydrolase (EC 3.5.1.68), no gene assigned.
- L-Glutamate + 3-(Imidazol-4-yl)-2-oxopropyl phosphate -> 2-Oxoglutarate + L-Histidinol phosphate in the cytosol. Histidinol-phosphate transaminase (EC 2.6.1.9), encoded by WP_035025414.1.
- H2O + L-Histidinol phosphate -> L-Histidinol + Phosphate in the cytosol. Histidinol-phosphatase (EC 3.1.3.15), encoded by WP_028025045.1 or WP_028025572.1.
- H2O + L-Histidinol + 2 NAD+ -> 3 H+ + L-Histidine + 2 NADH in the cytosol. Histidinol dehydrogenase (EC 1.1.1.23), encoded by WP_028022130.1 or WP_028022314.1 or WP_028025047.1.
- L-Histidine -> Ammonium + Urocanate in the cytosol. Histidase r (EC 4.3.1.3), encoded by WP_028022974.1 or WP_028025484.1.
- H2O + Urocanate -> 4-Imidazolone-5-propanoate in the cytosol. Urocanase (EC 4.2.1.49), encoded by WP_028025485.1.
- H2O + 4-Imidazolone-5-propanoate -> H+ + N-Formimidoyl-L-glutamate in the cytosol. Imidazolonepropionase (EC 3.5.2.7), encoded by WP_028025487.1.
- H+ + H2O + N-Formimidoyl-L-glutamate -> L-Glutamate + Formamide in the cytosol. Formimidoylglutamase (EC 3.5.3.8), encoded by WP_028025486.1.
- ATP + Alpha-D-Ribose 5-phosphate <-> AMP + H+ + 5-Phospho-alpha-D-ribose 1-diphosphate in the cytosol. Phosphoribosylpyrophosphate synthetase (EC 2.7.6.1), encoded by WP_002542407.1 or WP_028022912.1.
- ATP + 5-Phospho-alpha-D-ribose 1-diphosphate -> Diphosphate + 1-(5-Phosphoribosyl)-ATP in the cytosol. ATP phosphoribosyltransferase (EC 2.4.2.17), encoded by WP_028025048.1.
- H2O + 1-(5-Phosphoribosyl)-ATP -> H+ + Diphosphate + 1-(5-Phosphoribosyl)-AMP in the cytosol. Phosphoribosyl-ATP pyrophosphatase (EC 3.6.1.31), encoded by WP_017008888.1.
- H2O + 1-(5-Phosphoribosyl)-AMP -> 1-(5-Phosphoribosyl)-5-[(5-phosphoribosylamino)methylideneamino]imidazole-4-carboxamide in the cytosol. Phosphoribosyl-AMP cyclohydrolase (EC 3.5.4.19), encoded by WP_017008888.1.
- 1-(5-Phosphoribosyl)-5-[(5-phosphoribosylamino)methylideneamino]imidazole-4-carboxamide <-> 5-[(5-phospho-1-deoxyribulos-1-ylamino)methylideneamino]-1-(5-phosphoribosyl)imidazole-4-carboxamide in the cytosol. 1-(5-phosphoribosyl)-5-[(5-phosphoribosylamino)methylideneamino)imidazole-4-carboxamide isomerase (EC 5.3.1.16), encoded by WP_028025043.1.
- L-Glutamine + 5-[(5-phospho-1-deoxyribulos-1-ylamino)methylideneamino]-1-(5-phosphoribosyl)imidazole-4-carboxamide -> 5-Amino-1-(5-Phospho-D-ribosyl)imidazole-4-carboxamide + D-erythro-1-(Imidazol-4-yl)glycerol 3-phosphate + L-Glutamate + H+ in the cytosol. Imidazole-glycerol-3-phosphate synthase (EC 4.1.3.-), encoded by WP_028025042.1 and WP_028025044.1.
- D-erythro-1-(Imidazol-4-yl)glycerol 3-phosphate -> H2O + 3-(Imidazol-4-yl)-2-oxopropyl phosphate in the cytosol. Imidazoleglycerol-phosphate dehydratase (EC 4.2.1.19), encoded by WP_028025045.1.

Genes: WP_028022647.1, WP_028025048.1, WP_028025486.1, WP_028022974.1, WP_028025484.1, WP_028022130.1, WP_028022314.1, WP_028025047.1, WP_028025045.1, WP_028025572.1, WP_035025414.1, WP_028025042.1, WP_028025044.1, WP_028025487.1, WP_017008888.1, WP_028025043.1, WP_002542407.1, WP_028022912.1, WP_028025485.1